Polypeptide chain elongation in Vibrio comitans NBRC 102076

Class: Protein biosynthesis. Proteins placed by automatic annotation (unreviewed entries).

Other members. Genes: efp (VCO01S_34040, A0A4Y3IRM5)
